EMBL GEMs Alkalibacterium subtropicum DSM 23664: Pyruvate metabolism
Organism: Alkalibacterium subtropicum DSM 23664
8 reactions and 6 genes.
The model file names no subsystems; reactions are grouped by the subsystem or pathway that their identifiers have in BiGG, VMH, KEGG or MetaCyc, so a group may be only a fragment of its pathway.

- Acetate + ATP <-> Acetyl phosphate + ADP in the cytosol. Acetate kinase (EC 2.7.2.15), encoded by WP_091528229.1.
- Acetyl-CoA + Phosphate <-> Acetyl phosphate + Coenzyme A in the cytosol. Phosphotransacetylase (EC 2.3.1.8), encoded by WP_091528347.1.
- Acetol + H+ + Nicotinamide adenine dinucleotide phosphate - reduced -> (S)-Propane-1,2-diol + Nicotinamide adenine dinucleotide phosphate in the cytosol. Aldose reductase (acetol), no gene assigned.
- Coenzyme A + Pyruvate -> Acetyl-CoA + Formate in the cytosol. Pyruvate formate lyase (EC 2.3.1.54), encoded by WP_091530380.1.
- Acetaldehyde + Coenzyme A + Nicotinamide adenine dinucleotide <-> Acetyl-CoA + H+ + Nicotinamide adenine dinucleotide - reduced in the cytosol. Acetaldehyde dehydrogenase (acetylating) (EC 1.2.1.10), encoded by WP_091530382.1.
- H+ + H2O + 1.5 O2 + Phosphate + Pyruvate -> Acetyl phosphate + CO2 + 2 Hydrogen peroxide in the cytosol. Pyruvate Oxidase (2), encoded by WP_091531169.1.
- Acetaldehyde + H+ + Nicotinamide adenine dinucleotide - reduced -> Ethanol + Nicotinamide adenine dinucleotide in the cytosol. Alcohol dehydrogenase  reverse rxn  acetaldehyde   ethanol (EC 1.1.1.71), encoded by WP_091531551.1.
- Ethanol + Nicotinamide adenine dinucleotide <-> Acetaldehyde + H+ + Nicotinamide adenine dinucleotide - reduced in the cytosol. Alcohol dehydrogenase (ethanol) (EC 1.1.1.71), encoded by WP_091531551.1.